Sulfur metabolism in Mycobacterium shimoidei DSM 44152
Subsystem of EMBL GEMs Mycobacterium shimoidei DSM 44152, a genome-scale metabolic model of Mycobacterium shimoidei DSM 44152. It holds 5 reactions and 4 genes.
The model file names no subsystems; reactions are grouped by the subsystem or pathway that their identifiers have in BiGG, VMH, KEGG or MetaCyc, so a group may be only a fragment of its pathway.

- Reduced FMN + O2 + Taurine -> Aminoacetaldehyde + FMN + H+ + H2O + Sulfite in the cytosol. FMNH2 dependent monooxygenase, encoded by WP_069395859.1.
- Aminoacetaldehyde + H2O + Nicotinamide adenine dinucleotide -> Glycine + 2 H+ + Nicotinamide adenine dinucleotide - reduced in the cytosol. Aminoacetaldehyde oxidation, encoded by WP_069397439.1.
- 2 Reduced glutathione + Thiosulfate <-> Oxidized glutathione + Hydrogen sulfide + Sulfite in the cytosol. Thiosulfate Reductase (EC 2.8.1.3), no gene assigned.
- H2O + Bimane conjugated mycothiol (mtb) -> 1D-myo-inositol 2-deoxy-D-glucopyranoside + Acetyl-cystine-bimane in the cytosol. MSHAMID, encoded by WP_069397739.1.
- Acetyl-CoA + Cys-1D-myo-inositol 2-deoxy-D-glucopyranoside -> Coenzyme A + Mycothiol (reduced) in the cytosol. Mycothiol synthase, encoded by WP_069395800.1.

Genes: WP_069397439.1, WP_069395859.1, WP_069397739.1, WP_069395800.1